One subsystem of EMBL GEMs Sneathiella glossodoripedis JCM 23214, a genome-scale metabolic model of Sneathiella glossodoripedis JCM 23214: 36 reactions and 16 genes.
The model file names no subsystems; reactions are grouped by the subsystem or pathway that their identifiers have in BiGG, VMH, KEGG or MetaCyc, so a group may be only a fragment of its pathway.

- D-Arabinose 5-phosphate + H2O + Phosphoenolpyruvate => 3-Deoxy-D-manno-octulosonate 8-phosphate + Phosphate in the cytosol. 3-deoxy -D-manno-octulosonic -acid 8-phosphate synthase (EC 2.5.1.55), encoded by WP_025898980.1.
- H2O + 3-Deoxy-D-manno-octulosonate 8-phosphate => 3-Deoxy-D-manno-2-octulosonate + Phosphate in the cytosol. 3-deoxy-manno-octulosonate-8-phosphatase (EC 3.1.3.45), no gene assigned.
- CTP + 3-Deoxy-D-manno-2-octulosonate => CMP-3-deoxy-D-manno-octulosonate + Diphosphate in the cytosol. 3-deoxy-manno-octulosonate cytidylyltransferase (EC 2.7.7.38), encoded by WP_025897802.1.
- CMP-3-deoxy-D-manno-octulosonate + 2,3,2'3'-Tetrakis(beta-hydroxymyristoyl)-D-glucosaminyl-1,6-beta-D-glucosamine 1,4'-bisphosphate => CMP + H+ + KDO-lipid IV(A) in the cytosol. 3-deoxy-D-manno-octulosonic acid transferase (EC 2.4.99.12), encoded by WP_025899852.1.
- CMP-3-deoxy-D-manno-octulosonate + KDO-lipid IV(A) => CMP + H+ + KDO(2)-lipid IV(A) in the cytosol. 3-deoxy-D-manno-octulosonic acid transferase (EC 2.4.99.13), encoded by WP_025899852.1.
- Dodecanoyl-ACP (n-C12:0ACP) + KDO(2)-lipid IV(A) => Acyl carrier protein + KDO(2)-lipid IV(A) with laurate in the cytosol. Endotoxin Synthesis (lauroyl transferase) (EC 2.3.1.241), no gene assigned.
- (R)-3-Hydroxytetradecanoyl-[acyl-carrier protein] + UDP-N-acetyl-D-glucosamine <=> Acyl carrier protein + UDP-3-O-(3-hydroxytetradecanoyl)-N-acetylglucosamine in the cytosol. UDP-N-acetylglucosamine acyltransferase (EC 2.3.1.129), encoded by WP_025898997.1 or (WP_025898549.1 and WP_025898997.1).
- H2O + UDP-3-O-(3-hydroxytetradecanoyl)-N-acetylglucosamine => Acetate + UDP-3-O-(3-hydroxytetradecanoyl)-D-glucosamine in the cytosol. UDP-3-O-acetylglucosamine deacetylase (EC 3.5.1.108), encoded by WP_025898450.1.
- (R)-3-Hydroxytetradecanoyl-[acyl-carrier protein] + UDP-3-O-(3-hydroxytetradecanoyl)-D-glucosamine => Acyl carrier protein + H+ + UDP-2,3-bis(3-hydroxytetradecanoyl)glucosamine in the cytosol. UDP-3-O-(3-hydroxymyristoyl)glucosamine acyltransferase (EC 2.3.1.191), encoded by WP_025898999.1.
- 2,3-Bis(3-hydroxytetradecanoyl)-beta-D-glucosaminyl 1-phosphate + UDP-2,3-bis(3-hydroxytetradecanoyl)glucosamine => H+ + Lipid A Disaccharide + UDP in the cytosol. Lipid A disaccaride synthase (EC 2.4.1.182), encoded by WP_025898995.1.
- ATP + Lipid A Disaccharide => ADP + H+ + 2,3,2'3'-Tetrakis(beta-hydroxymyristoyl)-D-glucosaminyl-1,6-beta-D-glucosamine 1,4'-bisphosphate in the cytosol. Tetraacyldisaccharide 4'kinase (EC 2.7.1.130), encoded by WP_025899851.1.
- H2O + UDP-2,3-bis(3-hydroxytetradecanoyl)glucosamine => 2 H+ + 2,3-Bis(3-hydroxytetradecanoyl)-beta-D-glucosaminyl 1-phosphate + UMP in the cytosol. UDP-sugar hydrolase (EC 3.6.1.54), no gene assigned.
- KDO(2)-lipid IV(A) with laurate + Myristoyl-ACP (n-C14:0ACP) => Acyl carrier protein + KDO(2)-lipid (A) in the cytosol. Endotoxin Synthesis (myristoyl transferase) (EC 2.3.1.243), no gene assigned.
- ADP-L-glycero-D-manno-heptose + KDO(2)-lipid (A) => ADP + H+ + Heptosyl-kdo2-lipidA in the cytosol. Heptosyltransferase I (LPS core synthesis) (EC 2.4), no gene assigned.
- ADP-L-glycero-D-manno-heptose + Heptosyl-kdo2-lipidA => ADP + H+ + Heptosyl-heptosyl-kdo2-lipidA in the cytosol. Heptosyltransferase II (LPS core synthesis) (EC 2), encoded by WP_025898858.1 or WP_037492584.1.
- ATP + Heptosyl-heptosyl-kdo2-lipidA => ADP + H+ + Phospho-heptosyl-heptosyl-kdo2-lipidA in the cytosol. LPS heptose kinase I (LPS core synthesis), no gene assigned.
- ADP-L-glycero-D-manno-heptose + Phospho-heptosyl-heptosyl-kdo2-lipidA => ADP + H+ + Heptosyl-phospho-heptosyl-heptosyl-kdo2-lipidA in the cytosol. Heptosyltransferase III (LPS core synthesis), encoded by WP_037492584.1.
- ATP + Heptosyl-phospho-heptosyl-heptosyl-kdo2-lipidA => ADP + H+ + Phospho-heptosyl-phospho-heptosyl-heptosyl-kdo2-lipidA in the cytosol. LPS heptose kinase II (LPS core synthesis), no gene assigned.
- CMP-3-deoxy-D-manno-octulosonate + Phospho-heptosyl-phospho-heptosyl-heptosyl-kdo2-lipidA => CMP + H+ + Kdo-phospho-heptosyl-phospho-heptosyl-heptosyl-kdo2-lipidA in the cytosol. 3-deoxy-D-manno-octulosonic acid transferase III (LPS core biosynthesis), no gene assigned.
- DTDP-L-rhamnose + Kdo-phospho-heptosyl-phospho-heptosyl-heptosyl-kdo2-lipidA => DTDP + H+ + Inner core oligosaccharide lipid A (E coli) in the cytosol. Rhamnosyltransferase I (LPS core biosynthesis), no gene assigned.
- Inner core oligosaccharide lipid A (E coli) + UDPglucose => Glucosyl-inner core oligosaccharide lipid A + H+ + UDP in the cytosol. Glucosyltransferase I (LPS core synthesis), encoded by WP_051548207.1.
- Glucosyl-inner core oligosaccharide lipid A + UDPglucose => Galactosyl-glucosyl-inner core oligosaccharide lipid A + H+ + UDP in the cytosol. Galactosyltransferase I (LPS core synthesis), no gene assigned.
- Galactosyl-glucosyl-inner core oligosaccharide lipid A + UDPglucose => Glucosyl-galactosyl-glucosyl-inner core oligosaccharide lipid A + H+ + UDP in the cytosol. Glucosyltransferase II (LPS core synthesis), no gene assigned.
- Glucosyl-galactosyl-glucosyl-inner core oligosaccharide lipid A + UDPglucose => Glucosyl-glucosyl-galactosyl-glucosyl-inner core oligosaccharide lipid A + H+ + UDP in the cytosol. Glucosyltransferase III (LPS core synthesis), no gene assigned.
- ADP-L-glycero-D-manno-heptose + Glucosyl-glucosyl-galactosyl-glucosyl-inner core oligosaccharide lipid A => ADP + Core oligosaccharide lipid A + H+ in the cytosol. Heptosyltransferase IV (LPS core synthesis) (EC 2.4.1.56), no gene assigned.
- ATP [cytosol] + Core oligosaccharide lipid A [cytosol] + H2O [cytosol] => ADP [cytosol] + H+ [cytosol] + Phosphate [cytosol] + Core oligosaccharide lipid A [periplasm]. Core oligosaccharide lipid A transport via ABC system (periplasm), encoded by WP_025899215.1.
- Core oligosaccharide lipid A [periplasm] => Core oligosaccharide lipid A [extracellular space]. Core oligosaccharide lipid A transport via vector (periplasm to extracellular), no gene assigned.
- Cis-hexadec-9-enoyl-[acyl-carrier protein] (n-C16:1) + KDO(2)-lipid IV(A) => Acyl carrier protein + KDO(2)-lipid IV(A) with palmitoleoyl in the cytosol. Endotoxin Synthesis (palmitoleoyl ACP), no gene assigned.
- KDO(2)-lipid IV(A) with palmitoleoyl + Myristoyl-ACP (n-C14:0ACP) => Acyl carrier protein + Cold adapted KDO(2)-lipid (A) in the cytosol. Endotoxin Synthesis (myristoyl transferase), no gene assigned.
- ATP [cytosol] + H2O [cytosol] + Cold adapted KDO(2)-lipid (A) [cytosol] => ADP [cytosol] + H+ [cytosol] + Phosphate [cytosol] + Cold adapted KDO(2)-lipid (A) [periplasm]. Lipid (cold) A transport via ABC system (periplasm), encoded by WP_025899215.1.
- Cold adapted KDO(2)-lipid (A) [periplasm] => Cold adapted KDO(2)-lipid (A) [extracellular space]. Cold lipid A transport via vector (periplasm to extracellular), no gene assigned.
- Sedoheptulose 7-phosphate => D-Glycero-D-manno-heptose 7-phosphate in the cytosol. Sedoheptulose 7-phosphate isomerase (EC 5.3.1.28), encoded by WP_025897398.1.
- ATP + D-Glycero-D-manno-heptose 7-phosphate => ADP + D-Glycero-D-manno-heptose 1,7-bisphosphate + H+ in the cytosol. D-glycero-D-manno-heptose 7-phosphate kinase, encoded by WP_025900150.1.
- D-Glycero-D-manno-heptose 1,7-bisphosphate + H2O => D-Glycero-D-manno-heptose 1-phosphate + Phosphate in the cytosol. D-glycero-D-manno-heptose 1,7-bisphosphate phosphatase, no gene assigned.
- ATP + D-Glycero-D-manno-heptose 1-phosphate + H+ => ADP-D-glycero-D-manno-heptose + Diphosphate in the cytosol. D-glycero-D-manno-hepose 1-phosphate adenyltransferase (EC 2.7.7.70), encoded by WP_025900150.1.
- ADP-D-glycero-D-manno-heptose => ADP-L-glycero-D-manno-heptose in the cytosol. ADP-D-glycero-D-manno-heptose epimerase (EC 5.1.3.20), encoded by WP_037492563.1.

Genes: WP_037492563.1, WP_025899215.1, WP_051548207.1, WP_025900150.1, WP_025898858.1, WP_037492584.1, WP_025897802.1, WP_025898980.1, WP_025898995.1, WP_025899852.1, WP_025897398.1, WP_025899851.1, WP_025898999.1, WP_025898997.1, WP_025898549.1, WP_025898450.1

Subsystem: Lipopolysaccharide Biosynthesis / Recycling